EMBL GEMs Francisella persica ATCC VR 331: Murein Recycling
Organism: Francisella persica ATCC VR 331
21 reactions and 10 genes.
The model file names no subsystems; reactions are grouped by the subsystem or pathway that their identifiers have in BiGG, VMH, KEGG or MetaCyc, so a group may be only a fragment of its pathway.

reaction | equation | compartment | EC | gene rule | PMID
Murein D,D-endopeptidase (murein5px4p) (periplasm) | H2O + Two disacharide linked murein units, pentapeptide crosslinked tetrapeptide (A2pm->D-ala) (middle of chain) -> Two linked disacharide pentapeptide and tetrapeptide murein units (uncrosslinked, middle of chain) | periplasm | - | WP_064461020.1 or WP_064461134.1 | -
Murein D,D-endopeptidase (murein4px4px4p) (periplasm) | H2O + Three disacharide linked murein units (tetrapeptide crosslinked tetrapeptide (A2pm->D-ala) & tetrapeptide corsslinked tetrapeptide (A2pm->D-ala)) (middle of chain) -> Three disacharide linked murein units (tetrapeptide crosslinked tetrapeptide (A2pm->D-ala), one uncrosslinked tetrapaptide) (middle of chain) | periplasm | - | WP_064461020.1 or WP_064461134.1 | -
Murein lytic transglycosylase (murein4px4p4p) (periplasm) | Three disacharide linked murein units (tetrapeptide crosslinked tetrapeptide (A2pm->D-ala), one uncrosslinked tetrapaptide) (middle of chain) -> N-Acetyl-D-glucosamine(anhydrous)N-Acetylmuramyl-tetrapeptide + Two disacharide linked murein units, tetrapeptide corsslinked tetrapeptide (A2pm->D-ala) (middle of chain) | periplasm | - | WP_064461311.1 or WP_082343462.1 | -
N-Acetyl-D-glucosamine(anhydrous)N-Acetylmuramyl-tetrapeptide amidase (periplasm) | N-Acetyl-D-glucosamine(anhydrous)N-Acetylmuramyl-tetrapeptide + H2O -> L-alanine-D-glutamate-meso-2,6-diaminoheptanedioate-D-alanine + N-Acetyl-D-glucosamine(anhydrous)N-Acetylmuramic acid | periplasm | - | - | -
Tetrapeptide (LalaDgluMdapDala) transport via ABC system (periplasm) | ATP [cytosol] + H2O [cytosol] + L-alanine-D-glutamate-meso-2,6-diaminoheptanedioate-D-alanine [periplasm] -> L-alanine-D-glutamate-meso-2,6-diaminoheptanedioate-D-alanine [cytosol] + ADP [cytosol] + H+ [cytosol] + Phosphate [cytosol] | several | - | - | -
UDP-N-acetylmuramate:L-alanyl-gamma-D-glutamyl-meso-diaminopimelate-D-alanine ligase | L-alanine-D-glutamate-meso-2,6-diaminoheptanedioate-D-alanine + ATP + UDP-N-acetylmuramate -> ADP + H+ + Phosphate + UDP-N-acetylmuramoyl-L-alanyl-D-gamma-glutamyl-meso-2,6-diaminopimelate-D-alanine | cytosol | - | WP_064460889.1 | -
UDP-N-acetylmuramoyl-L-alanyl-D-gamma-glutamyl-meso-2,6-diaminopimelate-D-alanine L,D-carboxypeptidase | H2O + UDP-N-acetylmuramoyl-L-alanyl-D-gamma-glutamyl-meso-2,6-diaminopimelate-D-alanine -> D-Alanine + UDP-N-acetylmuramoyl-L-alanyl-D-gamma-glutamyl-meso-2,6-diaminopimelate | cytosol | - | - | -
GlcNAc-anhMurNAc transport in via proton symport (periplasm) | N-Acetyl-D-glucosamine(anhydrous)N-Acetylmuramic acid [periplasm] + H+ [periplasm] -> N-Acetyl-D-glucosamine(anhydrous)N-Acetylmuramic acid [cytosol] + H+ [cytosol] | several | - | WP_064461680.1 | -
N-Acetyl-D-glucosamine(anhydrous)N-Acetylmuramyl beta -1,4-N-acetylglucosaminidase | N-Acetyl-D-glucosamine(anhydrous)N-Acetylmuramic acid + H2O -> N-Acetyl-D-glucosamine + 1,6-anhydrous-N-Acetylmuramate | cytosol | - | - | -
N-acetylglucosamine kinase | N-Acetyl-D-glucosamine + ATP -> N-Acetyl-D-glucosamine 6-phosphate + ADP + H+ | cytosol | 2.7.1.59 | - | -
1,6-anhydrous-N-Acetylmuramate kinase | 1,6-anhydrous-N-Acetylmuramate + ATP + H2O -> N-acetylmuramate 6-phosphate + ADP + H+ | cytosol | - | WP_064460838.1 | -
GlcNAc-anhMurNAc tetrapeptide transport in via proton symport (periplasm) | N-Acetyl-D-glucosamine(anhydrous)N-Acetylmuramyl-tetrapeptide [periplasm] + H+ [periplasm] -> N-Acetyl-D-glucosamine(anhydrous)N-Acetylmuramyl-tetrapeptide [cytosol] + H+ [cytosol] | several | - | WP_064461680.1 | -
N-Acetyl-D-glucosamine(anhydrous)N-Acetylmuramyl-tetrapeptide amidase | N-Acetyl-D-glucosamine(anhydrous)N-Acetylmuramyl-tetrapeptide + H2O -> L-alanine-D-glutamate-meso-2,6-diaminoheptanedioate-D-alanine + N-Acetyl-D-glucosamine(anhydrous)N-Acetylmuramic acid | cytosol | - | WP_064460698.1 | -
Murein D,D-endopeptidase (murein4px4p) (periplasm) | H2O + Two disacharide linked murein units, tetrapeptide corsslinked tetrapeptide (A2pm->D-ala) (middle of chain) -> Two linked disacharide tetrapeptide murein units (uncrosslinked, middle of chain) | periplasm | - | WP_064461020.1 or WP_064461134.1 | -
Murein lytic transglycosylase (murein4p4p) (periplasm) | Two linked disacharide tetrapeptide murein units (uncrosslinked, middle of chain) -> 2 N-Acetyl-D-glucosamine(anhydrous)N-Acetylmuramyl-tetrapeptide | periplasm | - | WP_064461311.1 or WP_082343462.1 | -
Murein L,D-endopeptidase (murein5px3p) (periplasm) | H2O + Two disacharide linked murein units, pentapeptide corsslinked tripeptide (A2pm->A2pm) (middle of chain) -> Two linked disacharide pentapeptide and tripeptide murein units (uncrosslinked, middle of chain) | periplasm | - | WP_064461120.1 or WP_064461544.1 | -
Murein lytic transglycosylase (murein4p3p) (periplasm) | Two linked disacharide tetrapeptide and tripeptide murein units (uncrosslinked, middle of chain) -> N-Acetyl-D-glucosamine(anhydrous)N-Acetylmuramyl-tripeptide + N-Acetyl-D-glucosamine(anhydrous)N-Acetylmuramyl-tetrapeptide | periplasm | - | WP_064461311.1 or WP_082343462.1 | -
GlcNAc-anhMurNAc tripeptide transport in via proton symport (periplasm) | N-Acetyl-D-glucosamine(anhydrous)N-Acetylmuramyl-tripeptide [periplasm] + H+ [periplasm] -> N-Acetyl-D-glucosamine(anhydrous)N-Acetylmuramyl-tripeptide [cytosol] + H+ [cytosol] | several | - | WP_064461680.1 | -
N-Acetyl-D-glucosamine(anhydrous)N-Acetylmuramyl-tripeptide amidase | N-Acetyl-D-glucosamine(anhydrous)N-Acetylmuramyl-tripeptide + H2O -> L-alanine-D-glutamate-meso-2,6-diaminoheptanedioate + N-Acetyl-D-glucosamine(anhydrous)N-Acetylmuramic acid | cytosol | - | WP_064460698.1 | -
UDP-N-acetylmuramate:L-alanyl-gamma-D-glutamyl-meso-diaminopimelate ligase | L-alanine-D-glutamate-meso-2,6-diaminoheptanedioate + ATP + UDP-N-acetylmuramate -> ADP + H+ + Phosphate + UDP-N-acetylmuramoyl-L-alanyl-D-gamma-glutamyl-meso-2,6-diaminopimelate | cytosol | - | WP_064460889.1 | -
Murein lytic transglycosylase (murein3p3p) (periplasm) | Two linked disacharide tripeptide murein units (uncrosslinked, middle of chain) -> 2 N-Acetyl-D-glucosamine(anhydrous)N-Acetylmuramyl-tripeptide | periplasm | - | WP_064461311.1 or WP_082343462.1 | -

Genes: WP_064460698.1, WP_064461680.1, WP_064460838.1, WP_064461020.1, WP_064461134.1, WP_064461120.1, WP_064461544.1, WP_064461311.1, WP_082343462.1, WP_064460889.1